The NLRP3 inflammasome

Organism: Saccharomyces cerevisiae
Source: Reactome R-SCE-844456

Inferred computationally, by protein orthology, from the curated human pathway; names of forms and residue numbers follow that pathway's proteins.

Evidence (PubMed): 20303873, 18604214, 17036048, 12766759, 11607846, 16498449, 19501527, 15075209

Parent pathway: Inflammasomes

Steps:

1. SGT1 binds HSP90
Equation: HSP90AB1 (HSP82) + SGT1 -> SUGT1:HSP90
Compartment: cytosol
Where:
  SUGT1:HSP90 = complex of HSP90AB1 (HSP82), SGT1
Evidence (PubMed): 14761955

Genes (2): HSP82, SGT1